Organism: Cryobacterium tepidiphilum. Proteins placed by automatic annotation (unreviewed entries).

Other members. Genes: lspA (EEJ31_09705, A0A3M8L3I3)

Pathway: lipoprotein biosynthesis (signal peptide cleavage) (protein modification) in Cryobacterium tepidiphilum.
